Phosphatidylglycerol biosynthesis in Dicaeum eximium

Class: Phospholipid metabolism. Proteins placed by automatic annotation (unreviewed entries).

Sub-pathway: phosphatidylglycerol from CDP-diacylglycerol
Step 1 of 2: CDP-diacylglycerol--glycerol-3-phosphate 1-phosphatidyltransferase (EC 2.7.8.5). Genes: Pgs1 (DICEXI_R04800, A0A7K9JP37)
  a CDP-1,2-diacyl-sn-glycerol + sn-glycerol 3-phosphate = a 1,2-diacyl-sn-glycero-3-phospho-(1'-sn-glycero-3'-phosphate) + CMP + H(+) [RHEA:12593]
